# Pyruvate metabolism - Candidatus Phytoplasma australiense
KEGG pathway pal00620
Organism: Candidatus Phytoplasma australiense (Prokaryotes > Bacteria > Mycoplasmatota > Phytoplasma)
Derived from the reference map by orthology, which does not show that the pathway is active here.
Class: Metabolism > Carbohydrate metabolism

Pyruvate oxidation, pyruvate => acetyl-CoA (module M00307, complete in this genome)
1. Pyruvate + Thiamin diphosphate => 2-(alpha-Hydroxyethyl)thiamine diphosphate. Pyruvate + Thiamin diphosphate <=> 2-(alpha-Hydroxyethyl)thiamine diphosphate + CO2 (R00014, EC 1.2.4.1). Catalysed by pyruvate dehydrogenase E1 component subunit alpha: pdhA (PA0686); pyruvate dehydrogenase E1 component subunit beta: pdhB (PA0687).
2. 2-(alpha-Hydroxyethyl)thiamine diphosphate + Enzyme N6-(lipoyl)lysine <=> [Dihydrolipoyllysine-residue acetyltransferase] S-acetyldihydrolipoyllysine + Thiamin diphosphate (R03270, EC 1.2.4.1). Catalysed by pyruvate dehydrogenase E1 component subunit alpha: pdhA; pyruvate dehydrogenase E1 component subunit beta: pdhB.
3. [Dihydrolipoyllysine-residue acetyltransferase] S-acetyldihydrolipoyllysine <=> Acetyl-CoA + Enzyme N6-(dihydrolipoyl)lysine. Acetyl-CoA + Enzyme N6-(dihydrolipoyl)lysine <=> CoA + [Dihydrolipoyllysine-residue acetyltransferase] S-acetyldihydrolipoyllysine (R02569, EC 2.3.1.12). Catalysed by pyruvate dehydrogenase E2 component (dihydrolipoyllysine-residue acetyltransferase): pdhC (PA0688).
- Alternative to steps 1-3: Pyruvate => Acetyl-CoA. Pyruvate + CoA + NAD+ <=> Acetyl-CoA + CO2 + NADH + H+ (R00209, EC 1.2.1.104). Catalysed by pyruvate dehydrogenase E1 component subunit alpha: pdhA; pyruvate dehydrogenase E1 component subunit beta: pdhB; dihydrolipoyl dehydrogenase: pdhD (PA0689); pyruvate dehydrogenase E2 component (dihydrolipoyllysine-residue acetyltransferase): pdhC.
4. Enzyme N6-(dihydrolipoyl)lysine <=> Enzyme N6-(lipoyl)lysine. Enzyme N6-(dihydrolipoyl)lysine + NAD+ <=> Enzyme N6-(lipoyl)lysine + NADH + H+ (R07618, EC 1.8.1.4). Catalysed by dihydrolipoyl dehydrogenase: pdhD.

Phosphate acetyltransferase-acetate kinase pathway, acetyl-CoA => acetate (module M00579, complete in this genome)
1. Acetyl-CoA <=> Acetyl phosphate. Acetyl-CoA + Orthophosphate <=> CoA + Acetyl phosphate (R00230, EC 2.3.1.8). Catalysed by putative phosphotransacetylase: pduL (PA0274).
2. Acetyl phosphate <=> Acetate. ATP + Acetate <=> ADP + Acetyl phosphate (R00315, EC 2.7.2.1). Catalysed by acetate kinase: ackA (PA0121).

Further reactions
- Phosphoenolpyruvate => Pyruvate. ATP + Pyruvate <=> ADP + Phosphoenolpyruvate (R00200, EC 2.7.1.40). Catalysed by pyruvate kinase: pykA (PA0061).
- (S)-Malate <=> Pyruvate. (S)-Malate + NAD+ <=> Pyruvate + CO2 + NADH + H+ (R00214, EC 1.1.1.38). Catalysed by malate dehydrogenase (oxaloacetate-decarboxylating): sfcA (PA0769).
- Phosphoenolpyruvate => Pyruvate. Nucleoside triphosphate + Pyruvate <=> NDP + Phosphoenolpyruvate (R02320, EC 2.7.1.40). Catalysed by pyruvate kinase: pykA.

Modules complete in this genome
- Phosphate acetyltransferase-acetate kinase pathway, acetyl-CoA => acetate (M00579)
- Pyruvate oxidation, pyruvate => acetyl-CoA (M00307)
